A KEGG organism pathway
Organism: Janibacter sp. YB324 (Prokaryotes > Bacteria > Actinomycetota > Janibacter)
The steps and any description are KEGG's general ones. This genome's genes are matched to them by orthology.
Only part of this genome's gene assignments is listed here.

Genes:
- H7A72_05780: phospho-N-acetylmuramoyl-pentapeptide-transferase [K01000; EC 2.7.8.13]
- alr (H7A72_12400): alanine racemase [K01775; EC 5.1.1.1]
- H7A72_04745: D-alanine--D-alanine ligase [K01921; EC 6.3.2.4]
- H7A72_05775: UDP-N-acetylmuramoyl-tripeptide--D-alanyl-D-alanine ligase [K01929; EC 6.3.2.10]
- murG (H7A72_05795): undecaprenyldiphospho-muramoylpentapeptide beta-N-acetylglucosaminyltransferase [K02563; EC 2.4.1.227]

This pathway is Vancomycin resistance - Janibacter sp. YB324.
KEGG pathway jay01502
Class: Human Diseases > Drug resistance: antimicrobial

Vancomycin (VCM) is a glycopeptide antibiotic agent that inhibits the synthesis of peptidolgycan in the production of bacterial cell walls. It is active in most Gram-positive bacteria and acts by binding to the D-Ala-D-Ala C-terminus of pentapeptide, thus blocking the addition of subunits to the peptidoglycan backbone. The resistance to VCM was first described among enterococci in the late 1980s in Europe. Subsequently, vancomycin-resistant enteococci (VRE) have been observed in many countries. The genes encoding resistance are carried on plasmids that can tranfer themselves from cell to cell and on tranponsons that can jump from plamids to the chromosome. Up to now, at least six resistance operon types are characterized, namely VanA, VanB, VanC, VanD, VanE and VanG. The VanA and VanB operons are detected on plasmids or in the chromosome, whereas the rest are found in the chromosome. In addition, Streptomyces, which is non-pathogenic, non-glycopeptide-producing actinomycete, also shows high-level resistance to VCM. In Streptomyces, novel genes (vanK and vanJ) are characterized with no counterparts found in the resistance clusters of pathogenic bacteria. The expression of vancomycin resistance pathway is induced by the VanS-VanR two component system, and D-Ala-D-Lac or D-Ala-D-Ser dipsipeptides are formed in place of D-Ala-D-Ala dipeptide. Thus, VCM cannot bind to pentadepsipeptide[D-Lac] or pentadepsipeptide[D-Ser]. The D-Ala-D-Lac variation shows high levels of resistance to VCM, especially in VanA type, wheras the D-Ala-D-Ser variation shows low levels of resistance. The modified pepidoglycan can interact with cross-linking enzymes (PBPs), thus cell wall is successfully formed.
